Organism: Linum usitatissimum
Source: FlaxCyc enzyme list, placed on PMN pathways by enzyme name (computationally predicted pathway/genome database)

Reaction steps:
1. H+ + L-serine => ethanolamine + CO2 (EC 4.1.1)
   no enzyme is linked to this step in the database
2. ethanolamine + ATP => H+ + O-phosphoethanolamine + ADP (EC 2.7.1.82)
   enzyme: ethanolamine kinase, encoded by LUS10005386.G, LUS10024127.G, LUS10008675.G, LUS10019424.G, LUS10028696.G, LUS10028728.G, LUS10026145.G
3. S-adenosyl-L-methionine + O-phosphoethanolamine => H+ + S-adenosyl-L-homocysteine + N-methylethanolamine phosphate (EC 2.1.1.103)
   enzyme: phosphoethanolamine N-methyltransferase, encoded by LUS10042006.G, LUS10022291.G, LUS10011815.G, LUS10027266.G, LUS10018010.G, LUS10003656.G, LUS10038973.G, LUS10009056.G, LUS10031348.G
4. S-adenosyl-L-methionine + N-methylethanolamine phosphate => H+ + N-dimethylethanolamine phosphate + S-adenosyl-L-homocysteine (EC 2.1.1.103)
   no enzyme is linked to this step in the database
5. S-adenosyl-L-methionine + N-dimethylethanolamine phosphate => H+ + phosphocholine + S-adenosyl-L-homocysteine (EC 2.1.1.103)
   no enzyme is linked to this step in the database
6. phosphocholine + H2O => choline + phosphate (EC 3.1.3.75; location: periplasm (sensu Gram-negative Bacteria))
   enzyme: phosphocholine phosphatase, encoded by LUS10008479.G, LUS10001479.G, LUS10037650.G, LUS10037652.G, LUS10015632.G, LUS10015634.G

Genes (22): LUS10005386.G, LUS10024127.G, LUS10008675.G, LUS10019424.G, LUS10028696.G, LUS10028728.G, LUS10026145.G, LUS10042006.G, LUS10022291.G, LUS10011815.G, LUS10027266.G, LUS10018010.G, LUS10003656.G, LUS10038973.G, LUS10009056.G, LUS10031348.G, LUS10008479.G, LUS10001479.G, LUS10037650.G, LUS10037652.G, LUS10015632.G, LUS10015634.G

This is the pathway choline biosynthesis I

Identifier: PWY-3385
Pathway class: Choline Biosynthesis
Part of: superpathway of choline biosynthesis
Linked pathways: phosphocholine -> choline biosynthesis III; choline -> glycine betaine biosynthesis III (plants)
Evidence in the reference record: computational
References: PMID 7748903

Summary (from the reference record of this pathway):
General information: Choline is a fundamental metabolite in plants because of its contribution to the synthesis of the membrane phospholipid phosphatidylcholine, which accounts for 40 to 60% of lipids in non-plastid plant membranes [PMID 12215503]. Choline is also a precursor for the formation of glycine betaine (glycine betaine biosynthesis III (plants)) in certain plants such as spinach, where this osmoprotectant is accumulated and confers also tolerance to salinity, drought, and other environmental stresses. In addition choline has been recognized as an essential nutrient for humans [PMID 11481443]. The choline biosynthetic pathway enables plants to decouple choline synthesis from lipid metabolism (Kennedy pathway - diacylglycerol and triacylglycerol biosynthesis) and provides them with the metabolic flexibility to adapt to environmental conditions where large and variable amounts of choline are beneficial for survival [PMID 11461929]. Pathway information: The first step in choline biosynthesis is the direct decarboxylation of serine to ethanolamine [PMID 11461929], which is catalyzed by a serine decarboxylase unique to plants [PMID 14634155]. Ethanolamine is widely recognized as the entrance compound to choline biosynthesis. The synthesis of choline from ethanolamine may take place at three parallel pathways, where three consecutive N-methylation steps are carried out either on free bases, phospho-bases, or phosphatidyl-bases [PMID 11481443]. Although choline biosynthesis accommodates different pathways in plants, most of them share the enzymatic step forming phosphoethanolamine. The N-methylation, catalyzed by the phosphoethanolamine N-methyltransferase (PEAMT), is considered to be the committing step exerting a major control over flux throughout the pathway. It has been demonstrated that the PEAMT of spinach catalyzes all three N-methylations necessary to yield phosphocholine. The confirmed intermediates of this pathway have been determined as monomethyl- and dimethylphosphoethanolamine [PMID 10799484]. However, Weretilnyk and coworkers [PMID 12228655] argued that the N-methylation of those three steps may be exercised by two different enzymes as they found a different behavior of the enzyme(s) in response to different light settings. The pathway displayed (methylation pathway) represents the main biosynthetic route as found in the chenopods family. The N-methylation may also occur species-specific on the free-base level or the phosphatidyl-base level as shown for soybean, castor bean and barley. Consequently, it has been assumed that the reactions embedded in the nucleotide and methylation pathways may be two characteristics of one overall phosphoaminoalcohol pathway for the formation of phosphatidylcholine in plants. The further metabolic fate of phosphocholine is also species-specific. Phosphocholine can either be directly dephosphorylated to release choline as observed in spinach [PMID 12232019] or incorporated into phosphatidylcholine with the subsequent release of choline, as in tobacco [PMID 10806254]. It has also been suggested that the hydrolization of sinapine yielding sinapic acid and cholin (sinapate ester biosynthesis) may contribute to the content of free choline in plants. The biosynthesis of choline appears to be regulated by a feedback response of phosphocholine inhibiting its own synthesis by decreasing N-methyltransferase (PEAMT) activities involved in the pathway [PMID 10799484]. Pre-growth of carrot and soybean suspension cells as well as Lemna paucicostata in choline enriched culture medium caused a significant decrease of methylated derivatives of phosphoethanolamine. In contrast, the activity of PEAMT was considerably increased when plants were exposed to salt stress [PMID 10799484] [PMID 12232019], which is consistent with the high demand for choline as osmoprotectant precursor in such plants.
